Organism: Burkholderia multivorans ATCC 17616. Proteins placed by automatic annotation (unreviewed entries).

Sub-pathway: spermidine from putrescine
Step 1 of 1: spermidine synthase (EC 2.5.1.16). Genes: speE (BMULJ_00488, A0A0H3KKJ8)
  S-adenosyl 3-(methylsulfanyl)propylamine + putrescine = S-methyl-5'-thioadenosine + spermidine + H(+) [RHEA:12721]

Pathway: spermidine biosynthesis (amine and polyamine biosynthesis) in Burkholderia multivorans ATCC 17616.
